Organism: Oryza longistaminata

Inferred computationally, by protein orthology, from the curated rice pathway; names of forms and residue numbers follow that pathway's proteins.

Steps in order:

Step 1. Formation of GABA
Reaction: L-Glu -> CO2 + GABA
Takes place in: cytosol
Catalysed by: GAD, glutamate decarboxylase activity (EC 4.1.1.15)
Where:
  L-Glu = L-glutamate(1-)
  GABA = gamma-aminobutyric acid zwitterion
  GAD = any of KN538716.1_FG027, KN538930.1_FG004, KN538691.1_FG001, KN539807.1_FG008
Followed by: step 2

Step 2. Formation of succinic semialdehyde
Reaction: GABA + PYR -> L-Ala + SUCCSA
Takes place in: mitochondrial matrix
Catalysed by: KN539024.1_FG007 [mitochondrion], 4-aminobutyrate:pyruvate transaminase activity (EC 2.6.1.96)
Where:
  PYR = pyruvate
  L-Ala = L-alanine zwitterion
  SUCCSA = 4-oxobutanoate
Followed by: step 3

Step 3. Formation of succinate
Reaction: H2O + NAD+ [mitochondrial matrix] + SUCCSA [mitochondrial matrix] -> SUCCA [mitochondrial matrix] + NADH [mitochondrial matrix]
Catalysed by: KN539531.1_FG008 [mitochondrion], succinate-semialdehyde dehydrogenase (NAD+) activity (EC 1.2.1.24)
Where:
  SUCCA = succinate(2-)

Genes (6): KN538691.1_FG001, KN538716.1_FG027, KN538930.1_FG004, KN539024.1_FG007, KN539531.1_FG008, KN539807.1_FG008

These steps make up the pathway: Glutamate degradation
Plant Reactome R-OLO-1119458; GO: GABA shunt (GO:0006540)

Parent pathway: Amino acid catabolism